Organism: Setaria italica. Proteins placed by automatic annotation (unreviewed entries).

Sub-pathway: L-phenylalanine from L-arogenate
Step 1 of 1: arogenate dehydratase (EC 4.2.1.91). Genes: LOC101752507 (K3Y7J7), LOC101753169 (K3ZT82), LOC101755353 (K3ZUM7), LOC101761099 (K4AB01)
  L-arogenate + H(+) = L-phenylalanine + CO2 + H2O [RHEA:12536]

Sub-pathway: phenylpyruvate from prephenate
Step 1 of 1: prephenate dehydratase (EC 4.2.1.51); arogenate dehydratase (EC 4.2.1.91). Genes: LOC101755353 (K3ZUI9), LOC101761099 (K4AAV7)
  prephenate + H(+) = 3-phenylpyruvate + CO2 + H2O [RHEA:21648]
  L-arogenate + H(+) = L-phenylalanine + CO2 + H2O [RHEA:12536]

Pathway: L-phenylalanine biosynthesis (amino-acid biosynthesis) in Setaria italica.
